Organism: Utricularia gibba
Source: MapMan bin assignment (PLAZA 5.0)

Genes assigned to this bin (2):
- unitig_0.g2650
- unitig_748.g8474

MapMan bin: Protein biosynthesis > ribosome biogenesis > small ribosomal subunit (SSU) > SSU processome > pre-40S ribosomal subunit nuclear export > export factor (Dim2)
Identifier: 17.1.3.2.2.2
Parent bin: Protein biosynthesis > ribosome biogenesis > small ribosomal subunit (SSU) > SSU processome > pre-40S ribosomal subunit nuclear export
